Organism: Phreatobacter aquaticus. Proteins placed by automatic annotation (unreviewed entries).

Sub-pathway: FAD from FMN
Step 1 of 1: FAD synthase (EC 2.7.7.2); riboflavin kinase (EC 2.7.1.26). Genes: E8L99_09800 (A0A4D7QKZ3)
  FMN + ATP + H(+) = FAD + diphosphate [RHEA:17237]
  riboflavin + ATP = FMN + ADP + H(+) [RHEA:14357]

Pathway: FAD biosynthesis (cofactor biosynthesis) in Phreatobacter aquaticus.
